Organism: Candidatus Paracaedibacteraceae bacterium Lake Konstanz, genome GCA_014896945.1 (Alphaproteobacteria); 10 of 25 orthologous groups of one pathway present.

- TssA, Type VI secretion system cap component TssA/VasJ/EvfE, contains ImpA_N domain (COG3515): CPBP_00937 (QOL20156.1, 339 aa)
- TssB, Type VI secretion system sheath component TssB/VipA/Hcp2 (COG3516): CPBP_00985 (QOL20203.1, 170 aa)
- TssC, Type VI secretion system sheath component TssC/VipB (COG3517): CPBP_00986 (QOL20204.1, 484 aa)
- TssE, Type VI secretion system baseplate component TssE (COG3518): CPBP_00258 (QOL19501.1, 143 aa)
- TssF, Type VI secretion system baseplate component TssF/VasA (COG3519): CPBP_00125 (QOL19373.1, 594 aa)
- TssG, Type VI secretion system baseplate component TssG (COG3520): CPBP_00126 (QOL19374.1, 338 aa)
- TssI, Type VI secretion system spike component VgrG/TssI (COG3501): CPBP_00353 (QOL19589.1, 514 aa), CPBP_00355 (QOL19591.1, 477 aa)
- TssK, Type VI secretion system baseplate component TssK/ImpJ/VasE (COG3522): CPBP_00934 (QOL20153.1, 446 aa)
- TssL, Type VI secretion system membrane component TssL/VasF/DotU (COG3455): CPBP_00935 (QOL20154.1, 252 aa)
- TssM, Type VI secretion system membrane component TssM/ImcF/VasK (COG3523): CPBP_00936 (QOL20155.1, 1423 aa)
Not found in this genome: TssD (COG3157), TssJ (COG3521), TssN (COG6047), TssO (COG6048), Fha1 (COG3456), PAAR (COG4104), TagF (COG3913), TagJ (COG4455), TagO (COG6040), Tai4 (COG6045), Tsi6 (COG6042), Tsi6 (COG6043), TsiV (COG6046), Tae4 (COG6044), VasL (COG6041)

Pathway or system: Type VI secretion system.
